Gut microbiome atlas model msp_1029: Butanoate metabolism
Organism: unclassified Clostridiales 5 (metagenomic species pangenome msp_1029)
8 reactions.
The model file names no subsystems; reactions are grouped by the subsystem or pathway that their identifiers have in BiGG, VMH, KEGG or MetaCyc, so a group may be only a fragment of its pathway.

reaction | equation | compartment | EC | gene rule | PMID
Butanoyl-CoA:orthophosphate butanoyltransferase | Phosphate + H+ + Butyryl-CoA <-> CoA + Butanoylphosphate | cytosol | 2.3.1.19 | - | -
ATP:butyrate 1-phosphotransferase | ADP + Butanoylphosphate -> ATP + H+ + Butyrate | cytosol | 2.7.2.7 | - | -
4-Hydroxybutanoate:NAD+ oxidoreductase | NADH + H+ + 4-Oxobutanoate -> NAD + 4-Hydroxybutanoate | cytosol | 1.1.1.61 | - | -
acetyl-CoA: 4-hydroxybutanoate CoA transferase | Acetyl-CoA + 4-Hydroxybutanoate <-> Acetate + 4-Hydroxybutyryl-CoA | cytosol | 2.8.3.- | - | -
Butanoyl-CoA:acetate CoA-transferase | Acetate + Butyryl-CoA -> Acetyl-CoA + Butyrate | cytosol | 2.8.3.8 | - | -
4-hydroxybutyryl-CoA dehydratase | 4-Hydroxybutyryl-CoA <-> H2O + 3-Butenoyl-CoA | cytosol | 4.2.1.120 | - | -
Vinylacetyl-CoA delta3-delta2-isomerase | 3-Butenoyl-CoA <-> Crotonyl-CoA | cytosol | 5.3.3.3 | - | -
Acetoin:NAD+ oxidoreductase | NADH + H+ + DTYL -> NAD + ACTN | cytosol | 1.1.1.5, 1.1.1.4 | - | -